Acetoin degradation in Planobispora rosea

Class: Ketone degradation. Proteins placed by automatic annotation (unreviewed entries).

Other members. Genes: Pro02_26820 (A0A8J3WBV2)
